L-arginine biosynthesis in Fermentimonas caenicola

Class: Amino-acid biosynthesis. Proteins placed by automatic annotation (unreviewed entries).

Sub-pathway: N(2)-acetyl-L-ornithine from L-glutamate
Step 2 of 4: acetylglutamate kinase (EC 2.7.2.8). Genes: argB (ING2E5B_0149, A0A098BW79)
  N-acetyl-L-glutamate + ATP = N-acetyl-L-glutamyl 5-phosphate + ADP [RHEA:14629]
Step 3 of 4: N-acetyl-gamma-glutamyl-phosphate reductase (EC 1.2.1.38). Genes: argC (ING2E5B_0152, A0A098BZ73)
  N-acetyl-L-glutamate 5-semialdehyde + phosphate + NADP(+) = N-acetyl-L-glutamyl 5-phosphate + NADPH + H(+) [RHEA:21588]

Sub-pathway: carbamoyl phosphate from bicarbonate
Step 1 of 1: carbamoyl-phosphate synthase (glutamine-hydrolyzing) (EC 6.3.5.5). Genes: CPA1 (ING2E5B_1107, A0A098BYW9)
  hydrogencarbonate + L-glutamine + 2 ATP + H2O = carbamoyl phosphate + L-glutamate + 2 ADP + phosphate + 2 H(+) [RHEA:18633]
  L-glutamine + H2O = L-glutamate + NH4(+) [RHEA:15889]

Sub-pathway: L-arginine from L-ornithine and carbamoyl phosphate
Step 3 of 3: argininosuccinate lyase (EC 4.3.2.1). Genes: argH (ING2E5B_0147, A0A098BZ67)
  2-(N(omega)-L-arginino)succinate = fumarate + L-arginine [RHEA:24020]

Not placed at a step:
Member: N-succinylornithine carbamoyltransferase (EC 2.1.3.11). Genes: argF' (ING2E5B_0150, A0A098BW75)
  N(2)-succinyl-L-ornithine + carbamoyl phosphate = N(2)-succinyl-L-citrulline + phosphate + H(+) [RHEA:25884]
Other members. Genes: argG (ING2E5B_0153, A0A098BXM9)
